A KEGG organism pathway
Organism: Paracoccus sp. Arc7-R13 (Prokaryotes > Bacteria > Alphaproteobacteria > Paracoccus)
The steps and any description are KEGG's general ones. This genome's genes are matched to them by orthology.

Interactions and regulation (reference wiring, genes placed by orthology)
  Orthophosphate is linked to EOJ32_12850 [phoR] (relation type not given).
  EOJ32_12850 [phoR] activates phoB by phosphorylation.
  Potassium cation is linked to EOJ32_01955 [envZ]/EOJ32_07590 [envZ] (relation type not given).
  EOJ32_01955 [envZ]/EOJ32_07590 [envZ] activates EOJ32_00550 [ompR] by phosphorylation.
  EOJ32_05615 [sdiA]/EOJ32_16455 [sdiA]/EOJ32_17420 [sdiA] activates EOJ32_01235 [uvrY].
  Potassium cation activates EOJ32_18255 [kdpD].
  EOJ32_18255 [kdpD] activates EOJ32_18260 [kdpE] by phosphorylation.
  EOJ32_18260 [kdpE] induces expression of kdpA, kdpB and kdpC.
  EOJ32_06705 [tctE] activates EOJ32_06710 [tctD] by phosphorylation.
  EOJ32_06710 [tctD] induces expression of EOJ32_00180 [tctA] group (EOJ32_00180 [tctA], EOJ32_02830 [tctA], EOJ32_04300 [tctA], EOJ32_06730 [tctA]), EOJ32_00175 [tctB] group (EOJ32_00175 [tctB], EOJ32_02825 [tctB], EOJ32_04295 [tctB], EOJ32_06725 [tctB]) and EOJ32_02820 [tctC]/EOJ32_04290 [tctC]/EOJ32_06720 [tctC].

Genes
  EOJ32_12850: two-component sensor histidine kinase [K07636; EC 2.7.13.3]
  phoB (EOJ32_16905): phosphate regulon transcriptional regulatory protein PhoB [K07657]
  EOJ32_16930: phosphonate ABC transporter substrate-binding protein [K02040]
  EOJ32_01955: sensor histidine kinase [K07638; EC 2.7.13.3]
  EOJ32_07590: HAMP domain-containing protein [K07638; EC 2.7.13.3]
  EOJ32_00550: response regulator [K07659]
  EOJ32_12825: DegQ family serine endoprotease [K04771; EC 3.4.21.107]
  EOJ32_02655: flagellin [K02406]
  motA (EOJ32_03165): flagellar motor stator protein MotA [K02556]
  EOJ32_18255: sensor histidine kinase KdpD [K07646; EC 2.7.13.3]
  EOJ32_18260: response regulator [K07667]
  kdpA (EOJ32_18240): potassium-transporting ATPase subunit KdpA [K01546]
  kdpB (EOJ32_18245): K(+)-transporting ATPase subunit [K01547; EC 7.2.2.6]
  kdpC (EOJ32_18250): potassium-transporting ATPase subunit KdpC [K01548]
  EOJ32_06705: sensor histidine kinase [K07649; EC 2.7.13.3]
  EOJ32_06710: response regulator transcription factor [K07774]
  EOJ32_00180: tripartite tricarboxylate transporter permease [K07793]
  EOJ32_02830: C4-dicarboxylate ABC transporter permease [K07793]
  EOJ32_04300: tripartite tricarboxylate transporter permease [K07793]
  EOJ32_06730: tripartite tricarboxylate transporter permease [K07793]
  EOJ32_00175: tripartite tricarboxylate transporter TctB family protein [K07794]
  EOJ32_02825: tripartite tricarboxylate transporter TctB family protein [K07794]
  EOJ32_04295: tripartite tricarboxylate transporter TctB family protein [K07794]
  EOJ32_06725: tripartite tricarboxylate transporter TctB family protein [K07794]
  EOJ32_02820: tripartite tricarboxylate transporter substrate binding protein [K07795]
  EOJ32_04290: tripartite tricarboxylate transporter substrate binding protein [K07795]
  EOJ32_06720: tripartite tricarboxylate transporter substrate binding protein [K07795]
  EOJ32_12405: heme
  dnaA (EOJ32_02410): chromosomal replication initiator protein DnaA [K02313]
  EOJ32_07085: response regulator transcription factor [K07684]
  EOJ32_01230: hypothetical protein [K07675; EC 2.7.13.3]
  EOJ32_01235: response regulator transcription factor [K07689]
  EOJ32_05615: LuxR family transcriptional regulator [K07782]
  EOJ32_16455: LuxR family transcriptional regulator [K07782]
  EOJ32_17420: hypothetical protein [K07782]
  EOJ32_01625: beta-lactamase [K01467; EC 3.5.2.6]

This pathway is Two-component system - Paracoccus sp. Arc7-R13.
KEGG pathway parr02020
Class: Environmental Information Processing > Signal transduction

Two-component signal transduction systems enable bacteria to sense, respond, and adapt to changes in their environment or in their intracellular state. Each two-component system consists of a sensor protein-histidine kinase (HK) and a response regulator (RR). In the prototypical two-component pathway, the sensor HK phosphorylates its own conserved His residue in response to a signal(s) in the environment. Subsequently, the phosphoryl group of HK is transferred onto a specific Asp residue on the RR. The activated RR can then effect changes in cellular physiology, often by regulating gene expression. Two-component pathways thus often enable cells to sense and respond to stimuli by inducing changes in transcription.
